Organism: Lachnellula willkommii. Proteins placed by automatic annotation (unreviewed entries).

Other members. Genes: ada1 (LAWI1_G004075, A0A559MA55)

Pathway: IMP biosynthesis via salvage pathway (purine metabolism) in Lachnellula willkommii.
